Organism: Homo sapiens

Components:
1. GJB3 (Gap junction beta-3 protein, UniProt O75712)
2. GJB5 (Gap junction beta-5 protein, UniProt O95377)

hu.MAP: huMAP3_00122.1
Evidence: machine learning method evidence used in automatic assertion (ECO:0008004)

Complex: Predicted complex GJB3-GJB5
Complex Portal accession: CPX-14521